Organism: Vanilla planifolia
Source: MapMan bin assignment (PLAZA 5.0)

Large subunit (1):
HPP92_005743

Small subunit (5):
HPP92_001290, HPP92_024733, HPP92_024747, HPP92_024748, HPP92_024756

MapMan bin: Nucleotide metabolism > deoxynucleotides > biosynthesis > ribonucleoside-diphosphate reductase heterodimer
Identifier: 6.3.1.1
Parent bin: Nucleotide metabolism > deoxynucleotides > biosynthesis
Child terms with annotated genes: Nucleotide metabolism > deoxynucleotides > biosynthesis > ribonucleoside-diphosphate reductase heterodimer > large subunit (1); Nucleotide metabolism > deoxynucleotides > biosynthesis > ribonucleoside-diphosphate reductase heterodimer > small subunit (5)
